Taurine and hypotaurine metabolism - Glutamicibacter halophytocola
KEGG pathway gar00430
Organism: Glutamicibacter halophytocola (Prokaryotes > Bacteria > Actinomycetota > Glutamicibacter)
Projected from a reference pathway through KEGG orthologs, so not all of it need apply to this organism.
Class: Metabolism > Metabolism of other amino acids

## Reactions
* 2-Oxoglutarate + Taurine => L-Glutamate + Sulfoacetaldehyde. Taurine + 2-Oxoglutarate <=> Sulfoacetaldehyde + L-Glutamate (R01684, EC 2.6.1.55). Catalysed by taurine---2-oxoglutarate transaminase: AOZ07_13395.
* L-Glutamate => 2-Oxoglutarate. L-Glutamate + NAD+ + H2O <=> 2-Oxoglutarate + Ammonia + NADH + H+ (R00243, EC 1.4.1.2). Catalysed by glutamate dehydrogenase: AOZ07_10735.
* Taurine => 5-L-Glutamyl-taurine. (5-L-Glutamyl)-peptide + Taurine <=> Peptide + 5-L-Glutamyl-taurine (R01687, EC 2.3.2.2). Catalysed by gamma-glutamyltranspeptidase / glutathione hydrolase: AOZ07_01740.
